A KEGG organism pathway
Organism: Balaenoptera acutorostrata scammoni (minke whale) (Eukaryotes > Animals > Mammals > Artiodactyla)
Genes are placed on KEGG's reference pathway by orthology. The organism may not use every step.

Interactions and regulation (reference wiring, genes placed by orthology)
  CLTA/CLTB/CLTC binds AP2A2 group (AP2A2, AP2A1, AP2B1, AP2M1, AP2S1).
  RAB3A binds RIMS1.
  STXBP1 binds STX1A group (STX1A, STX1B, STX2, STX3).
  STX1A group binds SNAP25.
  VAMP2 binds STX1A group.
  Calcium cation binds SYT1.
  STX1A group binds VAMP2.

Genes
  DNM3 (102997247): dynamin 3 [K01528; EC 3.6.5.5]
  DNM1 (102999147): dynamin 1 [K01528; EC 3.6.5.5]
  ATP6V1H (103005586): V-type H+-transporting ATPase subunit H [K02144]
  ATP6V1A (103010870): ATPase H+ transporting V1 subunit A [K02145; EC 7.1.2.2]
  ATP6V0D1 (103007163): V-type H+-transporting ATPase subunit d [K02146]
  ATP6V0D2 (103008049): V-type H+-transporting ATPase subunit d [K02146]
  102997552: V-type proton ATPase subunit B, brain isoform-like [K02147]
  103003700: V-type proton ATPase subunit B, brain isoform-like [K02147]
  ATP6V1B1 (103008520): ATPase H+ transporting V1 subunit B1 [K02147]
  ATP6V1C1 (103000063): V-type H+-transporting ATPase subunit C [K02148]
  ATP6V1C2 (103001099): V-type H+-transporting ATPase subunit C [K02148]
  ATP6V1D (103004814): V-type H+-transporting ATPase subunit D [K02149]
  ATP6V1E2 (103003818): V-type H+-transporting ATPase subunit E [K02150]
  ATP6V1E1 (103014368): V-type H+-transporting ATPase subunit E [K02150]
  ATP6V1F (103000999): V-type H+-transporting ATPase subunit F [K02151]
  ATP6V1G2 (103006464): V-type H+-transporting ATPase subunit G [K02152]
  ATP6V1G3 (103017386): V-type H+-transporting ATPase subunit G [K02152]
  ATP6V1G1 (103019121): V-type H+-transporting ATPase subunit G [K02152]
  ATP6V0E1 (103005404): V-type H+-transporting ATPase subunit e [K02153]
  ATP6V0E2 (103006899): V-type H+-transporting ATPase subunit e [K02153]
  ATP6V0A2 (103002161): ATPase H+ transporting V0 subunit a2 [K02154]
  TCIRG1 (103010634): T-cell immune regulator 1, ATPase H+ transporting V0 subunit a3 [K02154]
  103016593: V-type proton ATPase 116 kDa subunit a isoform 1-like [K02154]
  ATP6V0A1 (103019480): V-type proton ATPase 116 kDa subunit a isoform 1-like [K02154]
  ATP6V0A4 (103019646): ATPase H+ transporting V0 subunit a4 [K02154]
  ATP6V0C (103011540): V-type H+-transporting ATPase 16kDa proteolipid subunit [K02155]
  ATP6V0B (103001758): V-type H+-transporting ATPase 21kDa proteolipid subunit [K03661]
  CACNA1A (103007483): calcium voltage-gated channel subunit alpha1 A [K04344]
  STX1A (103002592): syntaxin 1A [K04560]
  CLTA (103006279): clathrin light chain A [K04644]
  CLTB (103005968): clathrin light chain B [K04645]
  CLTC (103017779): clathrin, heavy chain (Hc) [K04646]
  CACNA1B (103004988): calcium voltage-gated channel subunit alpha1 B [K04849]
  SLC6A1 (103009674): solute carrier family 6 member 1 [K05034]
  SLC6A2 (103015690): solute carrier family 6 member 2 [K05035]
  SLC6A3 (103002528): solute carrier family 6 member 3 [K05036]
  SLC6A4 (103009047): solute carrier family 6 member 4 [K05037]
  SLC6A9 (103000758): solute carrier family 6 member 9 [K05038]
  SLC6A5 (103012478): solute carrier family 6 member 5 [K05038]
  SLC6A7 (103018713): solute carrier family 6 member 7 [K05040]
  103008404: sodium- and chloride-dependent GABA transporter 3-like [K05044]
  SLC6A11 (103009384): sodium- and chloride-dependent GABA transporter 3-like [K05044]
  SLC6A12 (103009952): solute carrier family 6 member 12 [K05045]
  SLC6A13 (103010430): solute carrier family 6 member 13 [K05046]
  SLC1A1 (103021071): solute carrier family 1 member 1 [K05612]
  SLC1A2 (103016521): solute carrier family 1 member 2 [K05613]
  SLC1A3 (103006742): solute carrier family 1 member 3 [K05614]
  SLC1A6 (103000803): solute carrier family 1 member 6 [K05617]
  SLC1A7 (103008272): solute carrier family 1 member 7 [K05618]
  NSF (103014548): N-ethylmaleimide sensitive factor, vesicle fusing ATPase [K06027; EC 3.6.4.6]
  RAB3A (103009306): RAB3A, member RAS oncogene family [K07882]
  SLC18A2 (103000979): solute carrier family 18 member A2 [K08155]
  SLC18A1 (103003968): solute carrier family 18 member A1 [K08155]
  STX1B (103000204): syntaxin 1B [K08486]
  STX2 (103006623): syntaxin 2 [K08486]
  STX3 (103017818): syntaxin 3 [K08486]
  AP2A2 (103000788): adaptor related protein complex 2 alpha 2 subunit [K11824]
  AP2A1 (103001945): adaptor related protein complex 2 alpha 1 subunit [K11824]
  AP2B1 (102998474): adaptor related protein complex 2 beta 1 subunit [K11825]
  AP2M1 (103008715): adaptor related protein complex 2 mu 1 subunit [K11826]
  AP2S1 (102998843): adaptor related protein complex 2 sigma 1 subunit [K11827]
  SLC17A8 (103001035): solute carrier family 17 member 8 [K12302]
  SLC17A7 (103002238): solute carrier family 17 member 7 [K12302]
  SLC17A6 (103011040): solute carrier family 17 member 6 [K12302]
  VAMP2 (103015790): vesicle associated membrane protein 2 [K13504]
  SLC18A3 (103017928): solute carrier family 18 member A3 [K14636]
  SLC32A1 (103019095): solute carrier family 32 member 1 [K15015]
  SYT1 (102998137): synaptotagmin 1 [K15290]
  RIMS1 (103009541): regulating synaptic membrane exocytosis 1 [K15291]
  STXBP1 (103010451): syntaxin binding protein 1 [K15292]
  UNC13C (103004386): unc-13 homolog C [K15293]
  UNC13A (103013800): unc-13 homolog A [K15293]
  UNC13B (103019218): unc-13 homolog B [K15293]
  CPLX2 (103011015): complexin 2 [K15294]
  CPLX1 (103019310): complexin 1 [K15294]
  CPLX3 (103006379): complexin 3 [K15295]
  CPLX4 (103010348): complexin 4 [K15295]
  NAPA (103003911): NSF attachment protein alpha [K15296]
  SNAP25 (103000471): synaptosome associated protein 25 [K18211]
  DNM2 (103012443): dynamin 2 [K23484; EC 3.6.5.5]

This pathway is Synaptic vesicle cycle - Balaenoptera acutorostrata scammoni (minke whale).
KEGG pathway bacu04721
Class: Organismal Systems > Nervous system

Communication between neurons is mediated by the release of neurotransmitter from synaptic vesicles (SVs). At the nerve terminal, SVs cycle through repetitive episodes of exocytosis and endocytosis. SVs are filled with neurotransmitters by active transport. The loaded SVs are then docked at a specialized region of the presynaptic plasma membrane known as the active zone, where they undergo a priming reaction. Upon arrival of an action potential, Ca2+ enters through voltage-gated channels and neurotransmitter is released by exocytosis, usually in less than a millisecond. After fusion, the vesicle is retrieved by endocytosis and reloaded for another round of exocytosis.
